(R)-pantothenate biosynthesis in Neomoorella humiferrea

Class: Cofactor biosynthesis. Proteins placed by automatic annotation (unreviewed entries).

Sub-pathway: (R)-pantoate from 3-methyl-2-oxobutanoate
Step 1 of 2: 3-methyl-2-oxobutanoate hydroxymethyltransferase (EC 2.1.2.11). Genes: panB (MOHU_10690, A0A2T0AUD1)
  (6R)-5,10-methylene-5,6,7,8-tetrahydrofolate + 3-methyl-2-oxobutanoate + H2O = 2-dehydropantoate + (6S)-5,6,7,8-tetrahydrofolate [RHEA:11824]

Sub-pathway: beta-alanine from L-aspartate
Step 1 of 1: aspartate 1-decarboxylase (EC 4.1.1.11). Genes: panD (MOHU_10940, A0A2T0AU45)
  L-aspartate + H(+) = beta-alanine + CO2 [RHEA:19497]

Sub-pathway: (R)-pantothenate from (R)-pantoate and beta-alanine
Step 1 of 1: pantoate--beta-alanine ligase (AMP-forming) (EC 6.3.2.1). Genes: panC (MOHU_10930, A0A2T0AU25)
  (R)-pantoate + beta-alanine + ATP = (R)-pantothenate + AMP + diphosphate + H(+) [RHEA:10912]
